D-glucarate degradation in Comamonas antarctica

Class: Carbohydrate acid metabolism. Proteins placed by automatic annotation (unreviewed entries).

Sub-pathway: 2,5-dioxopentanoate from D-glucarate
Step 1 of 2: glucarate dehydratase (EC 4.2.1.40). Genes: gudD (HUK68_11765, A0A6N1X3N1)
  D-glucarate = 5-dehydro-4-deoxy-D-glucarate + H2O [RHEA:14573]
Step 2 of 2: 5-dehydro-4-deoxyglucarate dehydratase (EC 4.2.1.41). Genes: kdgD (HUK68_05050, A0A6N1X2Q2)
  5-dehydro-4-deoxy-D-glucarate + H(+) = 2,5-dioxopentanoate + CO2 + H2O [RHEA:24608]
